A KEGG organism pathway
Organism: Fervidibacter sacchari (Prokaryotes > Bacteria > Bacteria incertae sedis > Fervidibacter)
Derived from the reference map by orthology, which does not show that the pathway is active here.

## Genes
mutS (Q2T83_15100): DNA mismatch repair protein MutS [K03555]
Q2T83_02020: endonuclease MutS2 [K07456]
mutL (Q2T83_10105): DNA mismatch repair endonuclease MutL [K03572]
Q2T83_10325: UvrD-helicase domain-containing protein [K03657; EC 5.6.2.4]
xseA (Q2T83_10165): exodeoxyribonuclease VII large subunit [K03601; EC 3.1.11.6]
Q2T83_10160: exodeoxyribonuclease VII small subunit [K03602; EC 3.1.11.6]
recJ (Q2T83_15250): single-stranded-DNA-specific exonuclease RecJ [K07462; EC 3.1.-.-]
ssb (Q2T83_10555): single-stranded DNA-binding protein [K03111]
ssb (Q2T83_15920): single-stranded DNA-binding protein [K03111]
Q2T83_06590: DNA polymerase III subunit alpha [K02337; EC 2.7.7.7]
dnaN (Q2T83_08585): DNA polymerase III subunit beta [K02338; EC 2.7.7.7]
dnaX (Q2T83_10115): DNA polymerase III subunit gamma/tau [K02343; EC 2.7.7.7]
holA (Q2T83_13125): DNA polymerase III subunit delta [K02340; EC 2.7.7.7]
Q2T83_12250: hypothetical protein [K02341; EC 2.7.7.7]
ligA (Q2T83_14405): NAD-dependent DNA ligase LigA [K01972; EC 6.5.1.2]

The pathway described above: Mismatch repair - Fervidibacter sacchari
KEGG pathway fsh03430
Class: Genetic Information Processing > Replication and repair
